MapMan bin: Protein modification > ADP-ribosylation
Species: Fragaria vesca
Database: MapMan bin assignment (PLAZA 5.0)
Identifier: 18.5
Parent bin: Protein modification
Child terms with annotated genes: Protein modification > ADP-ribosylation > protein ADP-ribosyltransferase (PARP) (3); Protein modification > ADP-ribosylation > poly(ADP-ribose) glycohydrolase (PARG) (2)

Protein modification > ADP-ribosylation > protein ADP-ribosyltransferase (PARP) (3):
- FvH4_2g21980
- FvH4_2g25840
- FvH4_3g24670

Protein modification > ADP-ribosylation > poly(ADP-ribose) glycohydrolase (PARG) (2):
FvH4_1g00120 FvH4_6g52520
